Beta oxidation of di-unsaturated fatty acids (n-6) (peroxisomal) in Rattus norvegicus
Subsystem of Rat-GEM, a genome-scale metabolic model of Rattus norvegicus, version 2.1.0. It holds 18 reactions and 11 genes.

reaction | equation | compartment | EC | gene rule | PMID
long-chain-acyl-CoA dehydrogenase (linoleoyl-CoA) | FAD + linoleoyl-CoA ⇌ FADH2 + trans,cis,cis-2,9,12-octadecatrienoyl-CoA | peroxisome | 1.3.8.8, 1.3.3.6 | Acox3 or Acox1 | 10407780, 11356167, 8973539
enoyl-CoA hydratase (trans,cis,cis-2,9,12-octadecatrienoyl-CoA) | H2O + trans,cis,cis-2,9,12-octadecatrienoyl-CoA → (3S)-3-hydroxylinoleoyl-CoA | peroxisome | 4.2.1.17 | Hadha and Ehhadh and Eci1 and Eci2 | 9920399, 10407780, 7923814, 9568246
3-hydroxyacyl-CoA dehydrogenase ((3S)-3-hydroxylinoleoyl-CoA) | (3S)-3-hydroxylinoleoyl-CoA + NAD+ → 3-oxolinoleoyl-CoA + H+ + NADH | peroxisome | 1.1.1.35, 1.1.1.211 | (Acaa1a or Acaa1b) and Ehhadh and Hsd17b4 | 7846063
acetyl-CoA C-acyltransferase (3-oxolinoleoyl-CoA) | 3-oxolinoleoyl-CoA + CoA → acetyl-CoA + cis,cis-palmito-7,10-dienoyl-CoA | peroxisome | 2.3.1.16 | (Acaa1a or Acaa1b) and Myo5b | 10407780, 9920399, 7923814, 9568246
long-chain-acyl-CoA dehydrogenase (cis,cis-palmito-7,10-dienoyl-CoA) | cis,cis-palmito-7,10-dienoyl-CoA + FAD ⇌ FADH2 + trans,cis,cis-2,7,10-hexadecatrienoyl-CoA | peroxisome | 1.3.8.8, 1.3.3.6 | Acox3 or Acox1 | 10407780, 11356167, 8973539
enoyl-CoA hydratase (trans,cis,cis-2,7,10-hexadecatrienoyl-CoA) | H2O + trans,cis,cis-2,7,10-hexadecatrienoyl-CoA → (3S)-3-hydroxy-cis,cis-palmito-7,10-dienoyl-CoA | peroxisome | 4.2.1.17 | Hadha and Ehhadh and Eci1 and Eci2 | 9920399, 9568246, 7923814, 10407780, 7775433
3-hydroxyacyl-CoA dehydrogenase | (3S)-3-hydroxy-cis,cis-palmito-7,10-dienoyl-CoA + NAD+ → 3-oxo-cis,cis-7,10-hexadecadienoyl-CoA + H+ + NADH | peroxisome | 1.1.1.35, 1.1.1.211 | (Acaa1a or Acaa1b) and Ehhadh and Hsd17b4 | 10407780, 7775433
acetyl-CoA C-acyltransferase (3-oxo-cis,cis-7,10-hexadecadienoyl-CoA) | 3-oxo-cis,cis-7,10-hexadecadienoyl-CoA + CoA → acetyl-CoA + (5Z,8Z)-tetradecadienoyl-CoA | peroxisome | 2.3.1.16 | (Acaa1a or Acaa1b) and Myo5b | 10407780, 9568246, 7923814, 9920399, 7775433
long-chain-acyl-CoA dehydrogenase (cis,cis-myristo-5,8-dienoyl-CoA) | (5Z,8Z)-tetradecadienoyl-CoA + FAD ⇌ FADH2 + trans-2-cis,cis-5,8-tetradecatrienoyl-CoA | peroxisome | 1.3.8.8, 1.3.3.6 | Acox3 or Acox1 | 10407780, 11356167, 8973539
enoyl-CoA hydratase (trans-2-cis,cis-5,8-tetradecatrienoyl-CoA) | H2O + trans-2-cis,cis-5,8-tetradecatrienoyl-CoA → 3(S)-hydroxy-(5Z,8Z)-tetradecadienoyl-CoA | peroxisome | 4.2.1.17 | Hadha and Ehhadh and Eci1 and Eci2 | 9920399, 10407780, 7923814, 9568246
3-hydroxyacyl-CoA dehydrogenase (3(S)-hydroxy-(5Z,8Z)-tetradecadienoyl-CoA) | 3(S)-hydroxy-(5Z,8Z)-tetradecadienoyl-CoA + NAD+ → 3-oxo-cis,cis-5,8-tetradecadienoyl-CoA + H+ + NADH | peroxisome | 1.1.1.35, 1.1.1.211 | (Acaa1a or Acaa1b) and Ehhadh and Hsd17b4 | 11451959
acetyl-CoA C-acyltransferase (3-oxo-cis,cis-5,8-tetradecadienoyl-CoA) | 3-oxo-cis,cis-5,8-tetradecadienoyl-CoA + CoA → acetyl-CoA + cis,cis-3,6-dodecadienoyl-CoA | peroxisome | 2.3.1.16 | Acaa1a or Acaa1b or Scp2 | 10407780, 9920399, 7923814, 9568246
cis,cis-3,6-Dodecadienoyl-CoA delta3-cis-delta2-trans-isomerase | cis,cis-3,6-dodecadienoyl-CoA → trans,cis-lauro-2,6-dienoyl-CoA | peroxisome | 5.3.3.8 | Hadha and Ehhadh and Eci1 and Eci2 | 10407780
enoyl-CoA hydratase (trans,cis-lauro-2,6-dienoyl-CoA) | H2O + trans,cis-lauro-2,6-dienoyl-CoA → (3S)-3-hydroxydodec-cis-6-enoyl-CoA | peroxisome | 4.2.1.17 | Hadha and Ehhadh and Eci1 and Eci2 | 9920399, 10407780, 7923814, 9568246
3-hydroxyacyl-CoA dehydrogenase ((3S)-3-hydroxydodec-cis-6-enoyl-CoA) | (3S)-3-hydroxydodec-cis-6-enoyl-CoA + NAD+ → 3-oxolaur-6-cis-enoyl-CoA + H+ + NADH | peroxisome | 1.1.1.35, 1.1.1.211 | (Acaa1a or Acaa1b) and Ehhadh and Hsd17b4 | -
acetyl-CoA C-acyltransferase (3-oxolaur-6-cis-enoyl-CoA) | 3-oxolaur-6-cis-enoyl-CoA + CoA → 4-cis-decenoyl-CoA + acetyl-CoA | peroxisome | 2.3.1.16 | (Acaa1a or Acaa1b) and Myo5b | 7923814, 9920399, 10407780, 9568246
acyl-CoA oxidase (4-cis-decenoyl-CoA) | 4-cis-decenoyl-CoA → 2 H+ + 2-trans-4-cis-decadienoyl-CoA | peroxisome | 1.3.3.6 | Acox3 or Acox1 | 8973539, 10407780, 11356167
Delta(3)-Delta(2)-enoyl-CoA isomerase ((2E)-decenoyl-CoA) | (2E)-decenoyl-CoA ⇌ trans-3-decenoyl-CoA | peroxisome | 5.3.3.8 | Hadha and Ehhadh and Eci1 and Eci2 | -